Glycerophospholipid metabolism - Streptomyces glycanivorans
KEGG pathway sgly00564
Organism: Streptomyces glycanivorans (Prokaryotes > Bacteria > Actinomycetota > Streptomyces)
Projected from a reference pathway through KEGG orthologs, so not all of it need apply to this organism.
Only part of this genome's gene assignments is listed here.
Class: Metabolism > Lipid metabolism

## Reactions
CDP-diacylglycerol => Phosphatidylserine. CDP-diacylglycerol + L-Serine <=> CMP + Phosphatidylserine (R01800, EC 2.7.8.8). Catalysed by CDP-diacylglycerol---serine O-phosphatidyltransferase: pssA (P8A20_04875).
Phosphatidylcholine => Choline phosphate + 1,2-Diacyl-sn-glycerol. Phosphatidylcholine + H2O <=> 1,2-Diacyl-sn-glycerol + Choline phosphate (R01312, EC 3.1.4.3). Catalysed by phospholipase C: P8A20_35660.
sn-Glycero-3-phosphocholine => sn-Glycerol 3-phosphate + Choline. sn-Glycero-3-phosphocholine + H2O <=> Choline + sn-Glycerol 3-phosphate (R01030, EC 3.1.4.46). Catalysed by glycerophosphoryl diester phosphodiesterase: P8A20_31725.
sn-Glycerol 3-phosphate => CDP-glycerol. CTP + sn-Glycerol 3-phosphate <=> Diphosphate + CDP-glycerol (R00856, EC 2.7.7.39). Catalysed by glycerol-3-phosphate cytidylyltransferase: P8A20_07955.
Phosphatidylethanolamine => Ethanolamine phosphate + 1,2-Diacyl-sn-glycerol. Phosphatidylethanolamine + H2O <=> 1,2-Diacyl-sn-glycerol + Ethanolamine phosphate (R02052, EC 3.1.4.3). Catalysed by phospholipase C: P8A20_35660.
sn-Glycero-3-phosphoethanolamine => Ethanolamine + sn-Glycerol 3-phosphate. sn-Glycero-3-phosphoethanolamine + H2O <=> Ethanolamine + sn-Glycerol 3-phosphate (R01470, EC 3.1.4.46). Catalysed by glycerophosphoryl diester phosphodiesterase: P8A20_31725.
CDP-diacylglycerol => Phosphatidylglycerophosphate. CDP-diacylglycerol + sn-Glycerol 3-phosphate <=> CMP + Phosphatidylglycerophosphate (R01801, EC 2.7.8.5). Catalysed by CDP-diacylglycerol---glycerol-3-phosphate 3-phosphatidyltransferase: pgsA (P8A20_09340).
Phosphatidylglycerol => 1,2-Diacyl-sn-glycerol + 1,2-Diacyl-sn-glycerol. Phosphatidylglycerol + H2O <=> 1,2-Diacyl-sn-glycerol + sn-Glycerol 3-phosphate (R02027, EC 3.1.4.3). Catalysed by phospholipase C: P8A20_35660.
CDP-diacylglycerol + Phosphatidylglycerol => Cardiolipin. Phosphatidylglycerol + CDP-diacylglycerol <=> Cardiolipin + CMP (R02030, EC 2.7.8.41). Catalysed by cardiolipin synthase (CMP-forming): P8A20_31860.

## Modules complete in this genome
Phosphatidylethanolamine (PE) biosynthesis, PA => PS => PE (M00093)
